MapMan bin: Protein translocation > endoplasmic reticulum > co-translational insertion system > accessory component TPR7
Species: Physcomitrium patens
Database: MapMan bin assignment (PLAZA 5.0)
Identifier: 23.3.1.6
Parent bin: Protein translocation > endoplasmic reticulum > co-translational insertion system

Genes assigned to this bin (1):
- LOC112288687 (outer envelope protein 61)
